# Coenzyme metabolism > tetrapyrrol biosynthesis > uroporphyrinogen III formation > uroporphyrinogen III synthase

Organism: Gossypium hirsutum
Source: MapMan bin assignment (PLAZA 5.0)

Genes assigned to this bin (2):
- Gohir.A05G200200
- Gohir.D05G203500

Identifier: 7.12.2.3
Parent bin: Coenzyme metabolism > tetrapyrrol biosynthesis > uroporphyrinogen III formation
